MapMan bin: Vesicle trafficking > Coat protein II (COPII) coatomer machinery > coat protein complex > Sec31 scaffolding component
Species: Arabidopsis thaliana
Database: MapMan bin assignment (Mercator4 X4, Ensembl Plants 39)
Identifier: 22.4.1.2
Parent bin: Vesicle trafficking > Coat protein II (COPII) coatomer machinery > coat protein complex

Genes assigned to this bin (2):
- AT1G18830 (Transducin/WD40 repeat-like superfamily protein)
- AT3G63460 (transducin family protein / WD-40 repeat family protein)
